A KEGG organism pathway
Organism: Selenomonas sputigena (Prokaryotes > Bacteria > other Bacillota > Selenomonas)
The steps and any description are KEGG's general ones. This genome's genes are matched to them by orthology.

[Reaction sequence 1]
1. Nitrate => Nitrite. Nitrite + Acceptor + H2O <=> Nitrate + Reduced acceptor (R00798, EC 1.7.99.-). Catalysed by nitrate reductase / nitrite oxidoreductase, alpha subunit: Selsp_0710; nitrate reductase / nitrite oxidoreductase, beta subunit: Selsp_0711; nitrate reductase gamma subunit: Selsp_0713. Alternatively: Nitrate + Hydroquinone <=> Nitrite + Quinone + H2O (R09497, EC 1.7.5.1). Catalysed by nitrate reductase / nitrite oxidoreductase, alpha subunit: Selsp_0710; nitrate reductase / nitrite oxidoreductase, beta subunit: Selsp_0711; nitrate reductase gamma subunit: Selsp_0713.
2. Nitrite => Ammonia. Ammonia + 2 H2O + 6 Ferricytochrome c <=> Nitrite + 6 Ferrocytochrome c + 6 H+ (R05712, EC 1.7.2.2). Catalysed by nitrite reductase (cytochrome c-552): Nitrite reductase (cytochrome (Selsp_0608); cytochrome c nitrite reductase small subunit: Selsp_0607.

[Further reactions]
Nitrogen => Ammonia. 16 ATP + Nitrogen + 8 Reduced ferredoxin + 8 H+ + 16 H2O <=> 16 Orthophosphate + 16 ADP + 8 Oxidized ferredoxin + 2 Ammonia + Hydrogen (R05185, EC 1.18.6.1). Catalysed by nitrogenase molybdenum-iron protein alpha chain: Selsp_1203; nitrogenase iron protein NifH: Selsp_1204.
Ammonia => L-Glutamine. ATP + L-Glutamate + Ammonia <=> ADP + Orthophosphate + L-Glutamine (R00253, EC 6.3.1.2). Catalysed by glutamine synthetase: Selsp_0912.
L-Glutamate <=> Ammonia. L-Glutamate + NADP+ + H2O <=> 2-Oxoglutarate + Ammonia + NADPH + H+ (R00248, EC 1.4.1.13, 1.4.1.4). Catalysed by glutamate dehydrogenase (NADP+): Selsp_0366; glutamate synthase (NADPH) small chain: Selsp_0841, Selsp_1569.
L-Glutamine => L-Glutamate. 2 L-Glutamate + NADP+ <=> L-Glutamine + 2-Oxoglutarate + NADPH + H+ (R00114, EC 1.4.1.13). Catalysed by glutamate synthase (NADPH) small chain: Selsp_0841, Selsp_1569.
CO2 => HCO3-. HCO3- + H+ <=> CO2 + H2O (R10092, EC 4.2.1.1). Catalysed by carbonic anhydrase: Selsp_0310; carbonic anhydrase: Selsp_1236.
Hydroxylamine => Ammonia. Ammonia + NAD+ + H2O <=> Hydroxylamine + NADH + H+ (R00143, EC 1.7.99.1). Catalysed by hydroxylamine reductase: Selsp_0667.
2-Nitropropane => Nitrite. Ethylnitronate + Oxygen + Reduced FMN <=> Acetaldehyde + Nitrite + FMN + H2O (R00025, EC 1.13.12.16). Catalysed by nitronate monooxygenase: Selsp_1725.

[Other genes on the map]
Selsp_0720: major facilitator superfamily MFS_1 [K02575]

[Compounds on the reference map, across all species]
Oxygen; CO2; Ammonia; L-Glutamate; Formate; L-Glutamine; Nitrite; Carbamoyl phosphate; Hydroxylamine; Nitrate; HCO3-; Formamide; Nitric oxide; Nitrogen; Nitrile; Nitrous oxide; Cyanate; Carbamate; Hydrazine; Nitroalkane

This pathway is Nitrogen metabolism - Selenomonas sputigena.
KEGG pathway ssg00910
Class: Metabolism > Energy metabolism

The biological process of the nitrogen cycle is a complex interplay among different microorganisms catalyzing different reactions, where nitrogen is found in various oxidation states ranging from +5 in nitrate to -3 in ammonia. The core nitrogen cycle involves four reduction pathways and two oxidation pathways. Nitrogen fixation is the process of reducing atmospheric molecular nitrogen to ammonia, a biologically useful reduced form incorporated into amino acids and other vital compounds. The ability of fixing atmospheric nitrogen by the nitrogenase enzyme complex is present in restricted prokaryotes (diazotrophs). The other reduction pathways are assimilatory nitrate reduction and dissimilatory nitrate reduction both for conversion to ammonia, and denitrification. Denitrification is a respiration in which nitrate or nitrite is reduced as a terminal electron acceptor under low oxygen or anoxic conditions, producing gaseous nitrogen compounds (N2, NO and N2O) to the atmosphere. The two oxidation pathways are nitrification and anaerobic ammonium oxidation (anammox). Nitrification is the oxidation of ammonia (NH3) with oxygen into nitrite followed by the oxidation of nitrite into nitrate. The first step is performed by ammonia-oxidizing microorganisms (e.g., Nitrosomonas and Nitrosococcus) and the second step by nitrite-oxidizing microorganisms (e.g., Nitrobacter). Anammox is a biochemical process of oxidizing ammonium (NH4+) into dinitrogen gas (N2) using nitrite as an electron acceptor. It occurs in the anammoxosome, a membrane bound compartment inside the cytoplasm, of anammox bacteria (e.g., Planctomycetes).

[Modules complete in this genome]
Dissimilatory nitrate reduction, nitrate => ammonia (M00530)

[Related pathways]
Arginine biosynthesis; Alanine, aspartate and glutamate metabolism; Cyanoamino acid metabolism; Glyoxylate and dicarboxylate metabolism; Methane metabolism; Other carbon fixation pathways
